Protein translocation > chloroplast > thylakoid membrane Tat translocation system > component HCF106
Quercus lobata, MapMan bin assignment (PLAZA 5.0)

Identifier: 23.1.6.3
Parent bin: Protein translocation > chloroplast > thylakoid membrane Tat translocation system

Genes assigned to this bin (1):
- HCF106 (Bacterial sec-independent translocation protein mttA/Hcf106)
